Nitrogen metabolism - Stenotrophomonas cyclobalanopsidis
KEGG pathway scyc00910
Organism: Stenotrophomonas cyclobalanopsidis (Prokaryotes > Bacteria > other Gammaproteobacteria > Stenotrophomonas)
Projected from a reference pathway through KEGG orthologs, so not all of it need apply to this organism.
Only part of this genome's gene assignments is listed here.
Class: Metabolism > Energy metabolism

The biological process of the nitrogen cycle is a complex interplay among different microorganisms catalyzing different reactions, where nitrogen is found in various oxidation states ranging from +5 in nitrate to -3 in ammonia. The core nitrogen cycle involves four reduction pathways and two oxidation pathways. Nitrogen fixation is the process of reducing atmospheric molecular nitrogen to ammonia, a biologically useful reduced form incorporated into amino acids and other vital compounds. The ability of fixing atmospheric nitrogen by the nitrogenase enzyme complex is present in restricted prokaryotes (diazotrophs). The other reduction pathways are assimilatory nitrate reduction and dissimilatory nitrate reduction both for conversion to ammonia, and denitrification. Denitrification is a respiration in which nitrate or nitrite is reduced as a terminal electron acceptor under low oxygen or anoxic conditions, producing gaseous nitrogen compounds (N2, NO and N2O) to the atmosphere. The two oxidation pathways are nitrification and anaerobic ammonium oxidation (anammox). Nitrification is the oxidation of ammonia (NH3) with oxygen into nitrite followed by the oxidation of nitrite into nitrate. The first step is performed by ammonia-oxidizing microorganisms (e.g., Nitrosomonas and Nitrosococcus) and the second step by nitrite-oxidizing microorganisms (e.g., Nitrobacter). Anammox is a biochemical process of oxidizing ammonium (NH4+) into dinitrogen gas (N2) using nitrite as an electron acceptor. It occurs in the anammoxosome, a membrane bound compartment inside the cytoplasm, of anammox bacteria (e.g., Planctomycetes).

Reactions:
* L-Glutamate <=> Ammonia. L-Glutamate + NAD+ + H2O <=> 2-Oxoglutarate + Ammonia + NADH + H+ (R00243, EC 1.4.1.2). Catalysed by glutamate dehydrogenase: AB1723_07685.
* L-Glutamate <=> Ammonia. L-Glutamate + NADP+ + H2O <=> 2-Oxoglutarate + Ammonia + NADPH + H+ (R00248, EC 1.4.1.13). Catalysed by glutamate synthase (NADPH) large chain: gltB (AB1723_15800).
* L-Glutamine => L-Glutamate. 2 L-Glutamate + NADP+ <=> L-Glutamine + 2-Oxoglutarate + NADPH + H+ (R00114, EC 1.4.1.13). Catalysed by glutamate synthase (NADPH) large chain: gltB.
* CO2 => HCO3-. HCO3- + H+ <=> CO2 + H2O (R10092, EC 4.2.1.1). Catalysed by carbonic anhydrase: can (AB1723_07635).
